Lipoate biosynthesis in Brevundimonas subvibrioides ATCC 15264

Genome GCF_000144605.1 (Alphaproteobacteria); 2 of 3 orthologous groups present.

- LipA, Lipoate synthase (COG0320; EC 2.8.1.8): BRESU_RS11735 (WP_013269774.1, 320 aa)
  [[Fe-S] cluster scaffold protein carrying a second [4Fe-4S](2+) cluster] + N(6)-octanoyl-L-lysyl-[protein] + 2 oxidized [2Fe-2S]-[ferredoxin] + 2 S-adenosyl-L-methionine + 4 H(+) = [[Fe-S] cluster scaffold protein] + N(6)-[(R)-dihydrolipoyl]-L-lysyl-[protein] + 4 Fe(3+) + 2 hydrogen sulfide + 2 5'-deoxyadenosine + 2 L-methionine + 2 reduced [2Fe-2S]-[ferredoxin]
- LipB, Lipoate-protein ligase B (COG0321; EC 2.3.1.181): BRESU_RS11895 (WP_013269805.1, 232 aa)
  octanoyl-[ACP] + L-lysyl-[protein] = N(6)-octanoyl-L-lysyl-[protein] + holo-[ACP] + H(+)
Not found in this genome: LplA (COG0095)
